Organism: Sequoiadendron giganteum
Source: MapMan bin assignment (PLAZA 5.0)

Factor (1):
SEGI_18085

Factor (1):
SEGI_38534

Factor (1):
SEGI_24497

Factor (6):
SEGI_09273, SEGI_09545, SEGI_20028, SEGI_10580, SEGI_39120, SEGI_23528

Factor (1):
SEGI_04324

Factor (1):
SEGI_24162

Factor (1):
SEGI_11759

MapMan bin: Photosynthesis > photophosphorylation > photosystem I > assembly and maintenance
Identifier: 1.1.4.3
Parent bin: Photosynthesis > photophosphorylation > photosystem I
Child terms with annotated genes: Photosynthesis > photophosphorylation > photosystem I > assembly and maintenance > assembly factor (HCF101) (1); Photosynthesis > photophosphorylation > photosystem I > assembly and maintenance > assembly factor (PPD1) (1); Photosynthesis > photophosphorylation > photosystem I > assembly and maintenance > assembly factor (YCF3) (1); Photosynthesis > photophosphorylation > photosystem I > assembly and maintenance > assembly factor (YCF4) (6); Photosynthesis > photophosphorylation > photosystem I > assembly and maintenance > assembly factor (PYG7) (1); Photosynthesis > photophosphorylation > photosystem I > assembly and maintenance > assembly factor (Y3IP1) (1); Photosynthesis > photophosphorylation > photosystem I > assembly and maintenance > assembly factor (PSA2) (1)
